# Cell cycle organisation > DNA replication > telomere replication > telomeric dsDNA-binding protein

Organism: Chenopodium quinoa
Source: MapMan bin assignment (PLAZA 5.0)

Genes assigned to this bin (14):
AUR62012108, AUR62024404, LOC110683658, LOC110684043, LOC110684364, LOC110688099, LOC110688402, LOC110697685, LOC110701068, LOC110707245, LOC110712020, LOC110715285, LOC110736398, LOC110740312

Identifier: 13.2.5.3
Parent bin: Cell cycle organisation > DNA replication > telomere replication
